GRMZM2G115456 targets
Zea mays, PlantRegMap

Family: HSF
Method: promoter scan with the factor's binding motif, no further support

Genes with the motif in their promoter (428):
AC152495.1_FG011 AC177899.2_FG012 AC177920.3_FG008 AC185466.3_FG001 AC186611.4_FG005 AC186656.4_FG004 AC188710.4_FG006 AC191412.3_FG005 AC193430.3_FG008 AC194039.4_FG009 AC194428.3_FG006 AC194719.3_FG002 AC196957.3_FG005 AC197699.3_FG006 AC197757.3_FG003 AC198398.3_FG003 AC199526.5_FG001 AC203439.3_FG005 AC203754.4_FG008 AC205060.2_FG002 AC206198.3_FG001 AC206638.3_FG015 AC206698.2_FG002 AC208113.3_FG009 AC208308.3_FG003
AC208826.3_FG003 AC208895.3_FG001 AC209062.3_FG002 AC209208.3_FG004 AC214602.3_FG012 AC221004.3_FG003 AC226346.2_FG004 AC231226.2_FG007 AC233883.1_FG001 AC233938.1_FG003 AMADH1A ga3ox2 GRMZM2G002220 GRMZM2G002805 GRMZM2G003489 GRMZM2G004157 GRMZM2G004592 GRMZM2G004955 GRMZM2G005028 GRMZM2G005482 GRMZM2G007248 GRMZM2G008406 GRMZM2G009690 GRMZM2G011436 GRMZM2G012455
GRMZM2G013176 GRMZM2G014709 GRMZM2G015285 GRMZM2G015534 GRMZM2G015854 GRMZM2G015989 GRMZM2G017269 GRMZM2G017365 GRMZM2G017550 GRMZM2G019106 GRMZM2G019361 GRMZM2G019919 GRMZM2G023013 GRMZM2G024668 GRMZM2G025190 GRMZM2G027193 GRMZM2G028110 GRMZM2G028986 GRMZM2G030312 GRMZM2G030341 GRMZM2G030790 GRMZM2G032267 GRMZM2G032293 GRMZM2G032531 GRMZM2G032562
GRMZM2G033555 GRMZM2G033649 GRMZM2G034326 GRMZM2G034410 GRMZM2G034843 GRMZM2G035708 GRMZM2G035741 GRMZM2G036759 GRMZM2G037229 GRMZM2G038623 GRMZM2G039113 GRMZM2G039443 GRMZM2G040995 GRMZM2G041388 GRMZM2G041631 GRMZM2G042036 GRMZM2G042146 GRMZM2G042692 GRMZM2G043843 GRMZM2G044819 GRMZM2G049902 GRMZM2G049913 GRMZM2G050418 GRMZM2G052416 GRMZM2G052908
GRMZM2G053511 GRMZM2G054938 GRMZM2G055621 GRMZM2G057158 GRMZM2G058032 GRMZM2G058814 GRMZM2G060067 GRMZM2G060589 GRMZM2G061766 GRMZM2G063253 GRMZM2G064083 GRMZM2G065214 GRMZM2G065532 GRMZM2G065696 GRMZM2G067642 GRMZM2G069008 GRMZM2G069254 GRMZM2G069651 GRMZM2G070360 GRMZM2G071448 GRMZM2G071987 GRMZM2G072814 GRMZM2G073508 GRMZM2G073511 GRMZM2G074162
GRMZM2G074804 GRMZM2G078954 GRMZM2G079082 GRMZM2G079891 GRMZM2G080390 GRMZM2G080594 GRMZM2G081263 GRMZM2G083408 GRMZM2G084261 GRMZM2G084586 GRMZM2G086789 GRMZM2G087323 GRMZM2G087525 GRMZM2G087556 GRMZM2G088689 GRMZM2G088865 GRMZM2G088896 GRMZM2G089599 GRMZM2G090379 GRMZM2G092160 GRMZM2G092925 GRMZM2G093262 GRMZM2G093755 GRMZM2G095363 GRMZM2G096395
GRMZM2G096596 GRMZM2G098438 GRMZM2G098656 GRMZM2G098696 GRMZM2G098739 GRMZM2G098744 GRMZM2G098815 GRMZM2G098869 GRMZM2G099003 GRMZM2G099474 GRMZM2G101105 GRMZM2G101142 GRMZM2G101457 GRMZM2G101635 GRMZM2G102365 GRMZM2G102494 GRMZM2G103841 GRMZM2G105180 GRMZM2G105971 GRMZM2G106061 GRMZM2G107645 GRMZM2G107672 GRMZM2G107711 GRMZM2G108003 GRMZM2G108597
GRMZM2G109032 GRMZM2G109725 GRMZM2G110558 GRMZM2G111482 GRMZM2G111774 GRMZM2G112129 GRMZM2G112165 GRMZM2G112238 GRMZM2G112456 GRMZM2G113064 GRMZM2G113421 GRMZM2G114371 GRMZM2G115716 GRMZM2G116908 GRMZM2G117240 GRMZM2G117329 GRMZM2G117392 GRMZM2G117989 GRMZM2G118037 GRMZM2G119230 GRMZM2G120495 GRMZM2G120717 GRMZM2G121302 GRMZM2G121621 GRMZM2G122057
GRMZM2G122615 GRMZM2G122793 GRMZM2G123499 GRMZM2G123973 GRMZM2G124886 GRMZM2G125679 GRMZM2G127040 GRMZM2G127379 GRMZM2G127609 GRMZM2G127883 GRMZM2G128520 GRMZM2G131784 GRMZM2G132000 GRMZM2G132130 GRMZM2G132995 GRMZM2G133023 GRMZM2G134205 GRMZM2G134325 GRMZM2G134419 GRMZM2G135381 GRMZM2G135706 GRMZM2G135904 GRMZM2G135960 GRMZM2G136268 GRMZM2G136884
GRMZM2G137145 GRMZM2G138572 GRMZM2G140549 GRMZM2G140667 GRMZM2G140763 GRMZM2G141399 GRMZM2G142640 GRMZM2G143817 GRMZM2G144245 GRMZM2G144653 GRMZM2G146847 GRMZM2G147319 GRMZM2G147327 GRMZM2G147884 GRMZM2G149636 GRMZM2G150941 GRMZM2G151653 GRMZM2G153378 GRMZM2G153991 GRMZM2G156099 GRMZM2G156529 GRMZM2G158008 GRMZM2G158191 GRMZM2G158818 GRMZM2G158848
GRMZM2G159538 GRMZM2G159570 GRMZM2G159724 GRMZM2G160324 GRMZM2G161377 GRMZM2G162251 GRMZM2G162282 GRMZM2G162316 GRMZM2G163843 GRMZM2G164645 GRMZM2G164704 GRMZM2G164868 GRMZM2G166218 GRMZM2G166644 GRMZM2G167126 GRMZM2G167914 GRMZM2G170191 GRMZM2G171569 GRMZM2G171880 GRMZM2G172300 GRMZM2G173521 GRMZM2G173700 GRMZM2G177458 GRMZM2G177535 GRMZM2G178169
GRMZM2G178247 GRMZM2G178287 GRMZM2G179848 GRMZM2G180160 GRMZM2G180979 GRMZM2G180990 GRMZM2G181277 GRMZM2G300437 GRMZM2G301853 GRMZM2G311233 GRMZM2G314656 GRMZM2G319603 GRMZM2G320325 GRMZM2G320549 GRMZM2G323287 GRMZM2G323719 GRMZM2G324478 GRMZM2G325513 GRMZM2G327032 GRMZM2G329901 GRMZM2G330792 GRMZM2G333579 GRMZM2G337534 GRMZM2G340656 GRMZM2G340935
GRMZM2G343974 GRMZM2G344388 GRMZM2G344499 GRMZM2G347043 GRMZM2G349655 GRMZM2G350410 GRMZM2G351239 GRMZM2G351347 GRMZM2G351582 GRMZM2G352108 GRMZM2G353061 GRMZM2G356534 GRMZM2G357455 GRMZM2G358416 GRMZM2G359185 GRMZM2G361066 GRMZM2G362163 GRMZM2G368086 GRMZM2G368765 GRMZM2G370155 GRMZM2G370991 GRMZM2G374074 GRMZM2G374881 GRMZM2G376619 GRMZM2G377090
GRMZM2G378130 GRMZM2G379437 GRMZM2G380284 GRMZM2G380605 GRMZM2G381138 GRMZM2G381370 GRMZM2G387127 GRMZM2G387602 GRMZM2G387603 GRMZM2G388253 GRMZM2G389789 GRMZM2G392951 GRMZM2G397260 GRMZM2G398407 GRMZM2G399112 GRMZM2G399396 GRMZM2G400268 GRMZM2G400382 GRMZM2G403977 GRMZM2G404608 GRMZM2G406075 GRMZM2G409956 GRMZM2G410623 GRMZM2G413315 GRMZM2G413981
GRMZM2G416024 GRMZM2G418005 GRMZM2G419455 GRMZM2G423111 GRMZM2G423851 GRMZM2G428098 GRMZM2G428201 GRMZM2G429533 GRMZM2G434173 GRMZM2G434541 GRMZM2G437113 GRMZM2G440221 GRMZM2G440849 GRMZM2G444278 GRMZM2G450153 GRMZM2G457612 GRMZM2G457909 GRMZM2G467466 GRMZM2G471525 GRMZM2G472231 GRMZM2G473138 GRMZM2G479260 GRMZM2G480356 GRMZM2G481210 GRMZM2G505732
GRMZM2G508335 GRMZM2G509030 GRMZM2G511913 GRMZM2G520811 GRMZM2G549512 GRMZM2G554653 GRMZM2G563726 GRMZM2G580389 GRMZM2G701045 GRMZM2G701047 GRMZM2G701394 GRMZM2G702422 GRMZM2G702471 GRMZM2G702773 GRMZM2G703559 GRMZM2G704160 GRMZM5G805627 GRMZM5G810061 GRMZM5G811095 GRMZM5G813217 GRMZM5G815098 GRMZM5G815323 GRMZM5G821637 GRMZM5G829946 GRMZM5G832380
GRMZM5G832423 GRMZM5G834833 GRMZM5G842965 GRMZM5G846048 GRMZM5G853950 GRMZM5G860569 GRMZM5G860607 GRMZM5G860976 GRMZM5G862107 GRMZM5G862623 GRMZM5G863784 GRMZM5G864166 GRMZM5G865036 GRMZM5G865222 GRMZM5G868273 GRMZM5G870959 GRMZM5G883138 GRMZM5G884325 GRMZM5G887130 GRMZM5G889644 GRMZM5G889859 GRMZM5G892025 GRMZM5G895899 GRMZM6G685663 GRMZM6G923769
GRMZM6G995474 opr2 pco097024a
